Ubiquinone biosynthesis in Oleidesulfovibrio alaskensis G20

Class: Cofactor biosynthesis. Proteins placed by automatic annotation (unreviewed entries).

Member: demethylmenaquinone methyltransferase (EC 2.1.1.163). Genes: menG (Dde_3185, Q30WG7)
  a 2-demethylmenaquinol + S-adenosyl-L-methionine = a menaquinol + S-adenosyl-L-homocysteine + H(+) [RHEA:42640]
